Organism: Vaccinium macrocarpon
Source: MapMan bin assignment (PLAZA 5.0)

Genes assigned to this bin (2):
- vmacro21358
- vmacro14277

MapMan bin: Solute transport > carrier-mediated transport > DMT superfamily > glutathione transporter (CLT)
Identifier: 24.2.1.3
Parent bin: Solute transport > carrier-mediated transport > DMT superfamily
